Polypeptide chain elongation in Telmatospirillum siberiense

Class: Protein biosynthesis. Proteins placed by automatic annotation (unreviewed entries).

Other members. Genes: efp (CWS72_00580, A0A2N3Q160)
